Organism: Nocardia amikacinitolerans. Proteins placed by automatic annotation (unreviewed entries).

Other members. Genes: SAMN04244553_2186 (A0A285L6N9)

Pathway: dTDP-L-rhamnose biosynthesis (carbohydrate biosynthesis) in Nocardia amikacinitolerans.
